Gluconeogenesis in Anaplasma marginale str. Florida

Class: Carbohydrate biosynthesis. Proteins placed by automatic annotation (unreviewed entries).

Member: triose-phosphate isomerase (EC 5.3.1.1). Genes: tpiA (AMF_416, B9KIG5)
  D-glyceraldehyde 3-phosphate = dihydroxyacetone phosphate [RHEA:18585]
